Two-component system - Candidatus Nitrosocosmicus franklandianus
KEGG pathway nfn02020
Organism: Candidatus Nitrosocosmicus franklandianus (Prokaryotes > Archaea > Nitrososphaerota > Nitrosocosmicus)
The steps and any description are KEGG's general ones. This genome's genes are matched to them by orthology.
Class: Environmental Information Processing > Signal transduction

Two-component signal transduction systems enable bacteria to sense, respond, and adapt to changes in their environment or in their intracellular state. Each two-component system consists of a sensor protein-histidine kinase (HK) and a response regulator (RR). In the prototypical two-component pathway, the sensor HK phosphorylates its own conserved His residue in response to a signal(s) in the environment. Subsequently, the phosphoryl group of HK is transferred onto a specific Asp residue on the RR. The activated RR can then effect changes in cellular physiology, often by regulating gene expression. Two-component pathways thus often enable cells to sense and respond to stimuli by inducing changes in transcription.

Interactions and regulation (reference wiring, genes placed by orthology):
- Key: -> activation, -| inhibition, => induced expression, =| repressed expression, --- binding, -+- dissociation, ..> indirect effect, -/- lost interaction, ... state change.
- Ubiquinone/Menaquinone/2-Demethylmenaquinone -| NFRAN_1865 [arcB]

Genes:
- pstS (NFRAN_1837): Phosphate-binding protein PstS [K02040]
- hhoA (NFRAN_2902): putative serine protease HhoA [K04771; EC 3.4.21.107]
- hhoA (NFRAN_3197): putative serine protease HhoA [K04771; EC 3.4.21.107]
- degQ (NFRAN_1640): Periplasmic pH-dependent serine endoprotease DegQ [K04771; EC 3.4.21.107]
- NFRAN_1865: Histidine kinase [K07648; EC 2.7.13.3]
- cssR (NFRAN_0817): Transcriptional regulatory protein CssR [K14981]
- NFRAN_0572: Response regulator [K18344]
- citE (NFRAN_1026): Citrate lyase subunit beta [K01644; EC 4.1.3.34]
- ytsJ (NFRAN_0926): putative NAD-dependent malic enzyme 4 [K00027; EC 1.1.1.38]
- ytsJ (NFRAN_2185): putative NAD-dependent malic enzyme 4 [K00027; EC 1.1.1.38]
- yycG (NFRAN_0438): Sensor histidine kinase YycG [K07678; EC 2.7.13.3]
- glnB (NFRAN_1682): Nitrogen regulatory protein P-II [K04751]
- glnB2 (NFRAN_3051): Nitrogen regulatory protein P-II [K04751]
- glnA (NFRAN_2285): Glutamine synthetase [K01915; EC 6.3.1.2]
- glnA (NFRAN_1576): Glutamine synthetase [K01915; EC 6.3.1.2]
- NFRAN_1853: conserved protein of unknown function [K00626; EC 2.3.1.9]
- NFRAN_3161: Acetoacetyl-CoA beta-ketothiolase [K00626; EC 2.3.1.9]
- phoP (NFRAN_2862): Alkaline phosphatase synthesis transcriptional regulatory protein PhoP [K13589]
- phoP (NFRAN_2615): Alkaline phosphatase synthesis transcriptional regulatory protein PhoP [K13589]
- petB (NFRAN_0912): Cytochrome b6 [K00412]
- wbpA (NFRAN_2698): UDP-N-acetyl-D-glucosamine 6-dehydrogenase [K02472; EC 1.1.1.336]
- wbpA (NFRAN_2013): UDP-N-acetyl-D-glucosamine 6-dehydrogenase [K02472; EC 1.1.1.336]
- NFRAN_2294: UDP-N-acetyl-D-glucosamine 6-dehydrogenase (fragment) [K02472; EC 1.1.1.336]
- wbpA (NFRAN_0021): UDP-N-acetyl-D-glucosamine 6-dehydrogenase [K02472; EC 1.1.1.336]
